Organism: Lactuca sativa
Source: MapMan bin assignment (PLAZA 5.0)

Genes assigned to this bin (4):
Lsat_1_v5_gn_1_77681, Lsat_1_v5_gn_2_30041, Lsat_1_v5_gn_4_133761, Lsat_1_v5_gn_9_100380

MapMan bin: Coenzyme metabolism > NAD/NADP biosynthesis > NAD kinase
Identifier: 7.9.5
Parent bin: Coenzyme metabolism > NAD/NADP biosynthesis
